GDP-L-fucose biosynthesis via de novo pathway in Ancylostoma ceylanicum

Class: Nucleotide-sugar biosynthesis. Proteins placed by automatic annotation (unreviewed entries).

Other members. Genes: Acey_s0002.g984 (Y032_0002g984, A0A016W1P0), Acey_s0002.g983 (Y032_0002g983, A0A016W441), Acey_s0403.g832 (Y032_0403g832, A0A016X3Y7), ANCCEY_11019 (A0A0D6LFD0), ANCCEY_08064 (A0A0D6LLB2)
